Pathway: Hippo signaling pathway - multiple species - Syngnathoides biaculeatus (alligator pipefish)
KEGG pathway sbia04392
Organism: Syngnathoides biaculeatus (alligator pipefish) (Eukaryotes > Animals > Fishes > other Teleostei)
Derived from the reference map by orthology, which does not show that the pathway is active here.
Class: Environmental Information Processing > Signal transduction

Interactions and regulation (reference wiring, genes placed by orthology):
* Key: -> activation, -| inhibition, => induced expression, =| repressed expression, --- binding, -+- dissociation, ..> indirect effect, -/- lost interaction, ... state change.
* rassf1/133507322 [RASSF1] -> stk3
* stk3 -> lats1/lats2; 133490780 [MOB1] (phosphorylation)
* lats1/lats2 -| yap1/133491596 [YAP1] (phosphorylation)
* rassf6 -| stk3
* fat4/133509016 [FAT4] -> the complex of wwc1 + nf2b/nf2a + frmd6/zgc:172136 (indirect effect)
* csnk1e/133513952 [CSNK1E] -> the complex of wwc1 + nf2b/nf2a + frmd6/zgc:172136 (indirect effect)
* wwc1 -> the complex of sav1 + stk3 (indirect effect)
* rassf2a/rassf4a -| stk3
* ajuba/wtip/limd1a -| sav1; lats1/lats2
* yap1/133491596 [YAP1] --- tead3a group (tead3a, tead1b, tead3b, 133501970 [TEAD], 133502513 [TEAD])
* fat4/133509016 [FAT4] -> the complex of wwc1 + nf2b/nf2a (indirect effect)
* csnk1e/133513952 [CSNK1E] -> the complex of wwc1 + nf2b/nf2a (indirect effect)
* wwc1 -> the complex of sav1 + stk3 (indirect effect)
* lats1/lats2 -| yap1/133491596 [YAP1]
* pak1 -> tead3a group (indirect effect)

Genes:
* pak1 (133505343): serine/threonine-protein kinase PAK 1 [K04409; EC 2.7.11.1]
* stk3 (133500063): serine/threonine kinase 3 [K04412]
* 133490780: MOB kinase activator 1B isoform X1 [K06685]
* lats1 (133496648): serine/threonine-protein kinase LATS1/2 [K08791; EC 2.7.11.1]
* lats2 (133511808): serine/threonine-protein kinase LATS1/2 [K08791; EC 2.7.11.1]
* csnk1e (133495839): casein kinase 1, epsilon [K08960; EC 2.7.11.1]
* 133513952: casein kinase 1, epsilon [K08960; EC 2.7.11.1]
* tead3a (133494454): transcriptional enhancer factor [K09448]
* tead1b (133497788): transcriptional enhancer factor [K09448]
* 133501970: transcriptional enhancer factor [K09448]
* 133502513: transcriptional enhancer factor [K09448]
* tead3b (133507377): transcriptional enhancer factor [K09448]
* rassf1 (133507053): Ras association domain-containing protein 1 [K09850]
* 133507322: Ras association domain-containing protein 1 [K09850]
* rassf2a (133499180): Ras association domain-containing protein 2/4 [K09851]
* rassf4a (133509721): Ras association domain-containing protein 2/4 [K09851]
* rassf6 (133491167): Ras association domain-containing protein 6 [K09854]
* fat4 (133508459): protocadherin Fat 4 [K16669]
* 133509016: protocadherin Fat 4 [K16669]
* ajuba (133494702): LIM domain-containing protein [K16682]
* wtip (133498174): LIM domain-containing protein [K16682]
* limd1a (133501257): LIM domain-containing protein [K16682]
* nf2b (133492061): NF2, moesin-ezrin-radixin like (MERLIN) tumor suppressor b [K16684]
* nf2a (133499552): NF2, moesin-ezrin-radixin like (MERLIN) tumor suppressor a isoform X1 [K16684]
* wwc1 (133491837): protein KIBRA [K16685]
* sav1 (133513099): scaffold protein salvador [K16686]
* 133491596: transcriptional coactivator YAP1 [K16687]
* yap1 (133504426): transcriptional coactivator YAP1 [K16687]
* zgc:172136 (133509573): FERM domain-containing protein 1 [K16821]
* frmd6 (133513286): FERM domain-containing protein 6 [K16822]
